UDP-alpha-D-xylose biosynthesis in Hyaloscypha bicolor E

Class: Nucleotide-sugar biosynthesis. Proteins placed by automatic annotation (unreviewed entries).

Sub-pathway: UDP-alpha-D-xylose from UDP-alpha-D-glucuronate
Step 1 of 1: UDP-glucuronate decarboxylase (EC 4.1.1.35). Genes: K444DRAFT_588997 (A0A2J6TBN1)
  UDP-alpha-D-glucuronate + H(+) = UDP-alpha-D-xylose + CO2 [RHEA:23916]
